Pseudogracilibacillus_sp__MAG_01__testmultiplegenomes_RAST_fbamodel_SEED_model (TheMEMOLab/SalmonMicrobialGenomeAtlas_SMGA): genome-scale metabolic model of Pseudogracilibacillus sp.
File Pseudogracilibacillus_sp._MAG_01__testmultiplegenomes.RAST.fbamodel.sbml in the GitHub repository TheMEMOLab/SalmonMicrobialGenomeAtlas_SMGA.

The model has 870 reactions, 1010 metabolites and 473 genes. Metabolites by compartment: cytosol_0 826, extracellular_0 184.
The model file names no subsystems; reactions are grouped by the subsystem or pathway that their identifiers have in BiGG, VMH, KEGG or MetaCyc, so a group may be only a fragment of its pathway.

Subsystems (reactions, genes):
- Reactions with no subsystem: 179, 174
- Transport: 99, 60
- Exchange and demand reactions: 93, 0
- Purine metabolism: 48, 32
- Fatty acid biosynthesis: 32, 19
- Pyrimidine metabolism: 31, 18
- Porphyrin and chlorophyll metabolism: 20, 9
- Glycine, serine and threonine metabolism: 19, 18
- Fatty acid elongation: 18, 9
- Glycolysis / Gluconeogenesis: 16, 19
- Lipopolysaccharide biosynthesis: 16, 0
- Valine, leucine and isoleucine degradation: 15, 15
- Cysteine and methionine metabolism: 15, 11
- Arginine and proline metabolism: 14, 11
- Ubiquinone and other terpenoid-quinone biosynthesis: 14, 10
- Fatty Acid Degradation: 11, 12
- Nicotinate and nicotinamide metabolism: 11, 8
- Folate biosynthesis: 11, 9
- Phenylalanine, tyrosine and tryptophan biosynthesis: 11, 8
- Alanine, aspartate and glutamate metabolism: 9, 11
- Terpenoid backbone biosynthesis: 9, 11
- Pentose phosphate pathway: 8, 7
- Glyoxylate and dicarboxylate metabolism: 7, 8
- Thiamine metabolism: 7, 4
- Pantothenate and CoA biosynthesis: 7, 6
- Histidine metabolism: 7, 9
- Amino sugar and nucleotide sugar metabolism: 7, 7
- Pyruvate metabolism: 6, 6
- Citrate cycle (TCA cycle): 6, 7
- Peptidoglycan biosynthesis: 6, 3
- One carbon pool by folate: 6, 4
- Lysine biosynthesis: 6, 6
- Streptomycin biosynthesis: 5, 1
- biotin biosynthesis I: 5, 4
- Methane metabolism: 4, 3
- Valine, leucine and isoleucine biosynthesis: 4, 6
- Phenylalanine metabolism: 3, 4
- Galactose metabolism: 3, 3
- Propanoate metabolism: 3, 3
- Glycerolipid metabolism: 3, 5
- D-Alanine metabolism: 3, 2
- superpathway of chorismate metabolism: 3, 3
- Tryptophan metabolism: 3, 2
- D-Glutamine and D-glutamate metabolism: 3, 3
- beta-Alanine metabolism: 3, 5
- Glycerophospholipid metabolism: 2, 1
- Riboflavin metabolism: 2, 1
- Carbon fixation in photosynthetic organisms: 2, 3
- Nitrogen metabolism: 2, 1
- Fructose and mannose metabolism: 2, 2
- aerobic respiration I (cytochrome c): 2, 5
- Starch and sucrose metabolism: 2, 2
- Pentose and glucuronate interconversions: 2, 3
- Ascorbate and aldarate metabolism: 2, 1
- Inositol phosphate metabolism: 2, 1
- Lipoic acid metabolism: 2, 1
- Biotin metabolism: 2, 1
- Lysine degradation: 2, 1
- Glutathione metabolism: 2, 3
- Vitamin B6 metabolism: 2, 2
- long-chain fatty acid activation: 2, 10
- Synthesis and degradation of ketone bodies: 2, 1
- Lipid A-core biosynthesis (E. coli K-12): 2, 0
- glycine betaine biosynthesis IV (from glycine): 2, 0
- Benzoate degradation: 1, 2
- TCA cycle VII (acetate-producers): 1, 1
- Taurine and hypotaurine metabolism: 1, 1
- Carbon fixation pathways in prokaryotes: 1, 3
- sedoheptulose bisphosphate bypass: 1, 1
- methanogenesis from H2 and CO2: 1, 1
- Biosynthesis of siderophore group nonribosomal peptides: 1, 1
- poly(ribitol phosphate) wall teichoic acid biosynthesis I (B. subtilis): 1, 1
- L-lysine biosynthesis I: 1, 1
- Butirosin and neomycin biosynthesis: 1, 1
- rubber biosynthesis: 1, 1
- glycerol degradation V: 1, 2
- Geraniol degradation: 1, 1
- Butanoate metabolism: 1, 12
- ophiobolin F biosynthesis: 1, 2
- Sulfur metabolism: 1, 3
- enterobacterial common antigen biosynthesis: 1, 1
- Flavonoid biosynthesis: 1, 1
- thiamine diphosphate biosynthesis I (E. coli): 1, 1
- L-lysine degradation VII: 1, 0
- L-lysine degradation V: 1, 1
- arsenic detoxification (yeast): 1, 1
- iron reduction and absorption: 1, 0

Biomass reaction GramNegativeBiomass auto biomass: 0.0144834 dCTP + 0.00280616 Ubiquinone-8 + 0.00280616 Tetrahydrofolate + 0.285438 L-Lysine + 35.5403 H2O + Protein biosynthesis + 0.00280616 ACP + 0.50987 Glycine + 0.00280616 Riboflavin + 0.00280616 NAD + DNA replication + 0.120677 L-Tyrosine + 0.219088 L-Glutamate + 0.00280616 Mg + 0.00280616 Sulfate + 0.00280616 Calomide + 0.0144834 dGTP + 0.0175595 TTP + 0.00280616 Putrescine + 0.00280616 FAD + 0.00280616 GSH + 0.00280616 Cu2+ + 0.00280616 BIOT + RNA transcription + 0.00280616 5-Methyltetrahydrofolate + 0.00280616 Fe2+ + 0.00280616 Siroheme + 0.241799 L-Isoleucine + 0.375389 L-Leucine + 0.135407 GTP + 0.00280616 FMN + 0.184355 L-Proline + 0.00280616 Co2+ + 0.427934 L-Alanine + 0.00280616 10-Formyltetrahydrofolate + 0.0311453 Phosphatidylglycerol dioctadecanoyl + 0.00280616 UDP-N-acetylglucosamine + 0.0472019 L-Tryptophan + 0.00280616 TPP + 0.00280616 Ca2+ + 0.352233 L-Valine + 0.179456 L-Serine + 0.00280616 CoA + 0.0250106 core oligosaccharide lipid A + 0.0311453 Stearoylcardiolipin (B. subtilis) + 0.219088 L-Glutamine + 0.127801 L-Methionine + 0.0792636 L-Histidine + 0.154519 L-Phenylalanine + 0.00280616 NADP + 0.00280616 fe3 + 0.00280616 Menaquinone 8 + 0.246697 L-Arginine + 0.00280616 Zn2+ + 0.00280616 2-Demethylmenaquinone 8 + 40.1102 ATP + 0.0250106 Peptidoglycan polymer (n subunits) + 0.200831 L-Asparagine + 0.00280616 Mn2+ + 0.0761465 L-Cysteine + 0.200831 L-Aspartate + 0.00280616 Spermidine + 0.00280616 Heme + 0.0250106 Bactoprenyl diphosphate + 0.00280616 S-Adenosyl-L-methionine + 0.00280616 K+ + 0.211073 L-Threonine + 0.0841036 CTP + 0.00280616 Pyridoxal phosphate + 0.0311453 phosphatidylethanolamine dioctadecanoyl + 0.0175595 dATP + 0.00280616 Cl- + 0.0908319 UTP => Biomass + 40 ADP + 39.9972 Phosphate + 0.0250106 Peptidoglycan polymer (n-1 subunits) + 0.00280616 apo-ACP + 40 H+ + 0.484604 PPi + 0.00280616 Cobinamide + 0.00280616 Dimethylbenzimidazole